A KEGG organism pathway
Organism: Xanthomonas campestris pv. campestris ATCC 33913 (Prokaryotes > Bacteria > other Gammaproteobacteria > Xanthomonas)
Genes are placed on KEGG's reference pathway by orthology. The organism may not use every step.

## Reaction sequence 1
1. Nitrate <=> Nitrite. Nitrite + Acceptor + H2O <=> Nitrate + Reduced acceptor (R00798, EC 1.7.99.-). Catalysed by assimilatory nitrate reductase catalytic subunit: XCC2009.
2. Nitrite => Ammonia. Ammonia + 3 NAD+ + 2 H2O <=> Nitrite + 3 NADH + 3 H+ (R00787, EC 1.7.1.4). Catalysed by nitrite reductase [NAD(P)H] small subunit: nasE (XCC2008); nitrite reductase [NAD(P)H] large subunit: nasD (XCC2007). Alternatively: Ammonia + 3 NADP+ + 2 H2O <=> Nitrite + 3 NADPH + 3 H+ (R00789, EC 1.7.1.4). Catalysed by nitrite reductase [NAD(P)H] small subunit: nasE; nitrite reductase [NAD(P)H] large subunit: nasD.

## Further reactions
* Ammonia => L-Glutamine. ATP + L-Glutamate + Ammonia <=> ADP + Orthophosphate + L-Glutamine (R00253, EC 6.3.1.2). Catalysed by glutamine synthetase: glnA (XCC0185), glnA (XCC2346), glnA (XCC2348).
* L-Glutamate <=> Ammonia. L-Glutamate + NAD+ + H2O <=> 2-Oxoglutarate + Ammonia + NADH + H+ (R00243, EC 1.4.1.2). Catalysed by glutamate dehydrogenase: XCC2365.
* L-Glutamate <=> Ammonia. L-Glutamate + NADP+ + H2O <=> 2-Oxoglutarate + Ammonia + NADPH + H+ (R00248, EC 1.4.1.13). Catalysed by glutamate synthase (NADPH) large chain: gltB (XCC0032); glutamate synthase (NADPH) small chain: gltD (XCC0031).
* L-Glutamine => L-Glutamate. 2 L-Glutamate + NADP+ <=> L-Glutamine + 2-Oxoglutarate + NADPH + H+ (R00114, EC 1.4.1.13). Catalysed by glutamate synthase (NADPH) large chain: gltB; glutamate synthase (NADPH) small chain: gltD.
* CO2 => HCO3-. HCO3- + H+ <=> CO2 + H2O (R10092, EC 4.2.1.1). Catalysed by carbonic anhydrase: cynT (XCC1419), cynT (XCC1530), yadF (XCC1556); carbonic anhydrase: ecaA (XCC3991).
* 2-Nitropropane => Nitrite. Ethylnitronate + Oxygen + Reduced FMN <=> Acetaldehyde + Nitrite + FMN + H2O (R00025, EC 1.13.12.16). Catalysed by nitronate monooxygenase: XCC1197.

## Other genes on the map
* nasA (XCC2006): nitrate transporter [K02575]

## Compounds on the reference map, across all species
Oxygen; CO2; Ammonia; L-Glutamate; Formate; L-Glutamine; Nitrite; Carbamoyl phosphate; Hydroxylamine; Nitrate; HCO3-; Formamide; Nitric oxide; Nitrogen; Nitrile; Nitrous oxide; Cyanate; Carbamate; Hydrazine; Nitroalkane

This pathway is Nitrogen metabolism - Xanthomonas campestris pv. campestris ATCC 33913.
KEGG pathway xcc00910
Class: Metabolism > Energy metabolism

The biological process of the nitrogen cycle is a complex interplay among many microorganisms catalyzing different reactions, where nitrogen is found in various oxidation states ranging from +5 in nitrate to -3 in ammonia. The core nitrogen cycle involves four reduction pathways and two oxidation pathways. Nitrogen fixation is the process of reducing atmospheric molecular nitrogen to ammonia, a biologically useful reduced form incorporated into amino acids and other vital compounds. The ability of fixing atmospheric nitrogen by the nitrogenase enzyme complex is present in restricted prokaryotes (diazotrophs). The other reduction pathways are assimilatory nitrate reduction and dissimilatory nitrate reduction both for conversion to ammonia, and denitrification. Denitrification is a respiration in which nitrate or nitrite is reduced as a terminal electron acceptor under low oxygen or anoxic conditions, producing gaseous nitrogen compounds (N2, NO and N2O) to the atmosphere. The two oxidation pathways are nitrification and anaerobic ammonium oxidation (anammox). Nitrification is the oxidation of ammonia (NH3) with oxygen into nitrite followed by the oxidation of nitrite into nitrate. The first step is performed by ammonia-oxidizing microorganisms (e.g., Nitrosomonas and Nitrosococcus) and the second step by nitrite-oxidizing microorganisms (e.g., Nitrobacter). Anammox is a biochemical process of oxidizing ammonium (NH4+) into dinitrogen gas (N2) using nitrite as an electron acceptor. It occurs in the anammoxosome, a membrane bound compartment inside the cytoplasm, of anammox bacteria (e.g., Planctomycetes).

## Modules complete in this genome
* Assimilatory nitrate reduction, nitrate => ammonia (M00531)

## Related pathways
* Arginine biosynthesis; Alanine, aspartate and glutamate metabolism; Cyanoamino acid metabolism; Glyoxylate and dicarboxylate metabolism; Methane metabolism; Other carbon fixation pathways
